L-arginine biosynthesis in Halorubrum aidingense JCM 13560

Class: Amino-acid biosynthesis. Proteins placed by automatic annotation (unreviewed entries).

Sub-pathway: carbamoyl phosphate from bicarbonate
Step 1 of 1: carbamoyl-phosphate synthase (glutamine-hydrolyzing) (EC 6.3.5.5). Genes: carA (C461_10963, M0P956)
  hydrogencarbonate + L-glutamine + 2 ATP + H2O = carbamoyl phosphate + L-glutamate + 2 ADP + phosphate + 2 H(+) [RHEA:18633]
  L-glutamine + H2O = L-glutamate + NH4(+) [RHEA:15889]
Step 1 of 1: carbamoyl-phosphate synthase (glutamine-hydrolyzing) (EC 6.3.5.5); carbamoyl-phosphate synthase (ammonia) (EC 6.3.4.16). Genes: carB (C461_07089, M0PBD9)
  hydrogencarbonate + L-glutamine + 2 ATP + H2O = carbamoyl phosphate + L-glutamate + 2 ADP + phosphate + 2 H(+) [RHEA:18633]
  hydrogencarbonate + NH4(+) + 2 ATP = carbamoyl phosphate + 2 ADP + phosphate + 2 H(+) [RHEA:18029]

Sub-pathway: L-arginine from L-ornithine and carbamoyl phosphate
Step 2 of 3: argininosuccinate synthase (EC 6.3.4.5). Genes: argG (C461_12588, M0P7M9)
  L-citrulline + L-aspartate + ATP = 2-(N(omega)-L-arginino)succinate + AMP + diphosphate + H(+) [RHEA:10932]
Step 3 of 3: argininosuccinate lyase (EC 4.3.2.1). Genes: argH (C461_12593, M0P7B0)
  2-(N(omega)-L-arginino)succinate = fumarate + L-arginine [RHEA:24020]

Not placed at a step:
Member: [amino-group carrier protein]-L-2-aminoadipate 6-kinase (EC 2.7.2.17); [amino-group carrier protein]-L-glutamate 6-kinase (EC 2.7.2.19). Genes: lysZ (C461_12613, M0P7N4)
  [amino-group carrier protein]-C-terminal-N-(1,4-dicarboxybutan-1-yl)-L-glutamine + ATP = [amino-group carrier protein]-C-terminal-N-(1-carboxy-5-phosphooxy-5-oxopentan-1-yl)-L-glutamine + ADP [RHEA:41944]
  [amino-group carrier protein]-C-terminal-gamma-(L-glutamyl)-L-glutamate + ATP = [amino-group carrier protein]-C-terminal-gamma-(5-phospho-L-glutamyl)-L-glutamate + ADP [RHEA:52632]
Member: [amino-group carrier protein]-6-phospho-L-2-aminoadipate reductase (EC 1.2.1.103); [amino-group carrier protein]-5-phospho-L-glutamate reductase (EC 1.2.1.106). Genes: argC (C461_12608, M0PB32)
  [amino-group carrier protein]-C-terminal-N-(1-carboxy-5-oxopentan-1-yl)-L-glutamine + phosphate + NADP(+) = [amino-group carrier protein]-C-terminal-N-(1-carboxy-5-phosphooxy-5-oxopentan-1-yl)-L-glutamine + NADPH + H(+) [RHEA:41948]
  [amino-group carrier protein]-C-terminal-gamma-(L-glutamyl-5-semialdehyde)-L-glutamate + phosphate + NADP(+) = [amino-group carrier protein]-C-terminal-gamma-(5-phospho-L-glutamyl)-L-glutamate + NADPH + H(+) [RHEA:52668]
Member: [amino group carrier protein]-gamma-(L-lysyl)-L-glutamate aminotransferase (EC 2.6.1.118); [amino-group carrier protein]-gamma-(L-ornithyl)-L-glutamate aminotransferase (EC 2.6.1.124). Genes: lysJ (C461_12618, M0P7B3)
  [amino-group carrier protein]-C-terminal-gamma-(L-lysyl)-L-glutamate + 2-oxoglutarate = [amino-group carrier protein]-C-terminal-N-(1-carboxy-5-oxopentan-1-yl)-L-glutamine + L-glutamate [RHEA:41952]
  [amino-group carrier protein]-C-terminal-gamma-(L-ornithyl)-L-glutamate + 2-oxoglutarate = [amino-group carrier protein]-C-terminal-gamma-(L-glutamyl-5-semialdehyde)-L-glutamate + L-glutamate [RHEA:52672]
Member: [amino group carrier protein]-ornithine hydrolase (EC 3.5.1.132); [amino group carrier protein]-lysine hydrolase (EC 3.5.1.130). Genes: lysK (C461_12623, M0P852)
  [amino-group carrier protein]-C-terminal-gamma-(L-ornithyl)-L-glutamate + H2O = [amino-group carrier protein]-C-terminal-L-glutamate + L-ornithine [RHEA:52676]
  [amino-group carrier protein]-C-terminal-gamma-(L-lysyl)-L-glutamate + H2O = [amino-group carrier protein]-C-terminal-L-glutamate + L-lysine [RHEA:48684]
